Nicotinate and nicotinamide metabolism in Dehalobacter sp. DCA
Subsystem of Path2Models BMID000000142248, a genome-scale metabolic model of Dehalobacter sp. DCA. It holds 15 reactions and 8 genes.
The model assigns no subsystems; reactions are grouped by the KEGG pathway of their KEGG reaction, so a group may be only a fragment of its pathway. Arrows are two-way because the pipeline did not curate directions.

reaction | equation | compartment | EC | gene rule | PMID
MNXR55085_i: L-aspartate:oxygen oxidoreductase | H(+) + hydrogen peroxide + Iminoaspartate <-> dioxygen + L-aspartate(1-) | intracellular | 1.4.3.16 | DHBDCA_p290 | -
MNXR60407_i: L-aspartate:NADP+ oxidoreductase (deaminating) | H(+) + H(+) + Iminoaspartate + NADPH <-> L-aspartate(1-) + NADP(+) | intracellular | 1.4.1.21 | DHBDCA_p290 | -
MNXR55081_i: L-aspartate:NAD+ oxidoreductase (deaminating) | H(+) + H(+) + NADH(2-) + Iminoaspartate <-> L-aspartate(1-) + NAD(+) | intracellular | 1.4.1.21 | DHBDCA_p290 | -
MNXR3769_i: deamido-NAD+:ammonia ligase (AMP-forming) | H(+) + diphosphate(3-) + AMP + NAD(+) <-> NH4(+) + ATP + deamido-NAD(2-) | intracellular | 6.3.1.5, 6.3.5.1 | DHBDCA_p1829 | -
MNXR3836_i: ATP:nicotinamide-nucleotide adenylyltransferase | H(+) + nicotinate beta-D-ribonucleotide + ATP <-> diphosphate(3-) + deamido-NAD(2-) | intracellular | 2.7.7.1, 2.7.7.18 | DHBDCA_p2585 | -
MNXR33034_i: Deamido-NAD+:L-glutamine amido-ligase (AMP-forming) | H2O + ATP + deamido-NAD(2-) + L-glutamine zwitterion <-> H(+) + diphosphate(3-) + AMP + NAD(+) + L-glutamate | intracellular | 6.3.1.5, 6.3.5.1 | DHBDCA_p1829 | -
MNXR3827_i: ATP:nicotinamide-nucleotide adenylyltransferase | H(+) + ATP + beta-nicotinamide D-ribonucleotide <-> diphosphate(3-) + NAD(+) | intracellular | 2.7.7.1, 2.7.7.18 | DHBDCA_p2585 | -
MNXR3759_i: ATP:NAD+ 2'-phosphotransferase | H(+) + NADP(+) + ADP <-> ATP + NAD(+) | intracellular | 2.7.1.23 | DHBDCA_p465 | -
MNXR3771_i: NADPH:NAD+ oxidoreductase | NADPH + NAD(+) <-> NADH(2-) + NADP(+) | intracellular | 1.6.1.1, 1.6.1.2 | DHBDCA_p465 | -
MNXR55770_i: Nicotinate-nucleotide:pyrophosphate phosphoribosyltransferase (carboxylating) | 2 H(+) + 5-phosphoribosyl diphosphate + quinolinate(2-) <-> diphosphate(3-) + CO(2) + nicotinate beta-D-ribonucleotide | intracellular | 2.4.2.19 | DHBDCA_p291 | -
MNXR3870_i: Nicotinate D-ribonucleotide phosphohydrolase | nicotinate beta-D-ribonucleotide + H2O <-> beta-D-ribosylnicotinate + phosphate | intracellular | 3.1.3.5 | DHBDCA_p801 | -
MNXR3856_i: Nicotinate D-ribonucleoside:orthophosphate ribosyltransferase | H(+) + nicotinate + alpha-D-ribose 1-phosphate(2-) <-> beta-D-ribosylnicotinate + phosphate | intracellular | 2.4.2.1 | DHBDCA_p477 | -
MNXR55871_i: glycerone phosphate:iminosuccinate alkyltransferase (cyclizing) | Iminoaspartate + glycerone phosphate <-> 2 H2O + quinolinate(2-) + phosphate | intracellular | 2.5.1.72 | DHBDCA_p289 | -
MNXR15016_i: Nicotinamide ribonucleotide phosphohydrolase | H2O + beta-nicotinamide D-ribonucleotide <-> beta-nicotinamide D-riboside + phosphate | intracellular | 3.1.3.5 | DHBDCA_p801 | -
MNXR4360_i: N-Ribosylnicotinamide:orthophosphate ribosyltransferase | H(+) + nicotinamide + alpha-D-ribose 1-phosphate(2-) <-> beta-nicotinamide D-riboside + phosphate | intracellular | 2.4.2.1 | DHBDCA_p477 | -